A KEGG organism pathway
Organism: Clostridium beijerinckii NCIMB 8052 (Prokaryotes > Bacteria > Clostridia > Clostridium)
Genes are placed on KEGG's reference pathway by orthology. The organism may not use every step.

Reactions
* Luteolin <=> Eriodictyol (R13069). Catalysed by flavone/flavonol reductase: Cbei_3046, Cbei_3109.
* Apigenin <=> Naringenin (R13066). Catalysed by flavone/flavonol reductase: Cbei_3046, Cbei_3109.
* Daidzin => Daidzein. Daidzin + H2O <=> Daidzein + beta-D-Glucose (R13051, EC 3.2.1.21). Catalysed by beta-glucosidase: Cbei_4974, Cbei_3771, Cbei_4022, Cbei_3765, Cbei_4674, Cbei_3868; beta-glucosidase: Cbei_3814.
* Genistin => Genistein. Genistin + H2O <=> Genistein + beta-D-Glucose (R13052, EC 3.2.1.21). Catalysed by beta-glucosidase: Cbei_4974, Cbei_3771, Cbei_4022, Cbei_3765, Cbei_4674, Cbei_3868; beta-glucosidase: Cbei_3814.
* Isoquercitrin => Quercetin. Isoquercitrin + H2O <=> Quercetin + beta-D-Glucose (R13065, EC 3.2.1.21). Catalysed by beta-glucosidase: Cbei_4974, Cbei_3771, Cbei_4022, Cbei_3765, Cbei_4674, Cbei_3868; beta-glucosidase: Cbei_3814.
* Quercetin <=> Taxifolin (R13067). Catalysed by flavone/flavonol reductase: Cbei_3046, Cbei_3109.
* Naringenin 7-O-beta-D-glucoside => Naringenin. Naringenin 7-O-beta-D-glucoside + H2O <=> Naringenin + beta-D-Glucose (R13081, EC 3.2.1.21). Catalysed by beta-glucosidase: Cbei_4974, Cbei_3771, Cbei_4022, Cbei_3765, Cbei_4674, Cbei_3868; beta-glucosidase: Cbei_3814.
* Kaempferol <=> Dihydrokaempferol (R13068). Catalysed by flavone/flavonol reductase: Cbei_3046, Cbei_3109.

This pathway is Degradation of flavonoids - Clostridium beijerinckii NCIMB 8052.
KEGG pathway cbe00946
Class: Metabolism > Biosynthesis of other secondary metabolites

Flavonoids are polyphenolic compounds with the C6-C3-C6 skeleton structure. Natural flavonoids, including their O-glycoside and C-glycoside forms, are synthesized as plant secondary metabolites and thus ubiquitously found in foods of plant origin. Because of the potential health benefits of dietary flavonoids, there has been much interest in characterizing the involvement of gut microbiome and identifying key metabolites and their interactions. For example, equol metabolized from soy products is known to have estrogenic activity.
